Organism: Zea mays
Source: CornCyc table of 20230103 (computationally predicted pathway/genome database)

Reaction steps:
1. (2E,6E)-farnesyl diphosphate => (E,E)-germacrene B + diphosphate (EC 4.2.3.71)
   enzyme: germacrene B synthase, encoded by Zm00001eb089110, Zm00001eb089360
2. (2E,6E)-farnesyl diphosphate => germacrene C + diphosphate (EC 4.2.3.60)
   no enzyme is linked to this step in the database
3. (2E,6E)-farnesyl diphosphate => (-)-germacrene D + diphosphate (EC 4.2.3.75)
   no enzyme is linked to this step in the database
4. (2E,6E)-farnesyl diphosphate => (+)-germacrene D + diphosphate (EC 4.2.3.77)
   enzyme: (+)-germacrene D synthase, encoded by Zm00001eb089110, Zm00001eb089360
5. (2E,6E)-farnesyl diphosphate => (+)-(R)-germacrene-A + diphosphate (EC 4.2.3.23)
   no enzyme is linked to this step in the database

Genes (2): Zm00001eb089110, Zm00001eb089360

This is the pathway germacrene biosynthesis

Identifier: PWY-5733
Synonyms: germacrene pathway
Pathway class: Sesquiterpenoid Biosynthesis
Linked pathways: germacrene A -> costunolide biosynthesis I; (2E,6E)-farnesyl diphosphate -> trans, trans-farnesyl diphosphate biosynthesis
Expected taxonomic range: Magnoliopsida
Expected taxonomic range: Magnoliopsida
References: PMID 14756770, 16839518, 9701594, 12127586, 9482865, 12031443

Summary (from the reference record of this pathway):
Germacrenes are the bitter sesquiterpene olefins produced by a number of plants as compounds that possess antifeedant, antimicrobial and insecticidal properties and they are also insect pheromones. There are 4 known types of germacrenes, germacrene A, (E,E)-germacrene B, germacrene C, (-)-germacrene D, which are unstable due to their susceptibility to proton-induced cyclization towards α-selinen and β-selinene [PMID 9701594]. Most of these compounds can exist as enantiomers. germacrene A is postulated to be an intermediate bound to sesquiterpene cyclase in biosynthesis of patchoulol, aristolochene, capsidiol and vetispiradiene. (-)-germacrene D role in insect response studies shows that, the insect neurons targetting this compound, is highly selective for it amongst a host of similar compounds and conveys the significance of compounds as biological signals to the insects. Germacrene synthases, the specific sesquiterpene synthase that cyclizes (2E,6E)-farnesyl diphosphate into germacrenes have been isolated from a number of plants including, Solidago canadensis [PMID 12127586], Solanum lycopersicum [PMID 9482865], Lactuca sativa [PMID 12031443] and others. The enantiomeric-specific synthases produce different enantiomeric products [PMID 16839518]. The biosynthesis of these compounds involves stereoselective oxidizing enzymes that might be useful as catalysts in organic syntheses [PMID 9701594]. Active site modification and mutagenesis studies show that subtle changes in the active site residues are necessary for carrying out the synthesis of enantiomeric germacrenes [PMID 12127586].
